GRMZM2G444748 targets
Zea mays, PlantRegMap

Family: bZIP
Method: promoter motif matches that lie in conserved elements or pass the FunTFBS conservation filter

Targets with a functional binding site (FunTFBS) (63):
AC186424.4_FG009, AC205615.4_FG002, AC207722.2_FG009, AC208897.3_FG004, GRMZM2G005886, GRMZM2G008482, GRMZM2G017045, GRMZM2G020438, GRMZM2G021912, GRMZM2G025062, GRMZM2G035526, GRMZM2G038783, GRMZM2G042992, GRMZM2G046055, GRMZM2G051752, GRMZM2G052616, GRMZM2G053083, GRMZM2G054277, GRMZM2G057766, GRMZM2G058447, GRMZM2G059877, GRMZM2G061684, GRMZM2G068239, GRMZM2G068244, GRMZM2G068443,
GRMZM2G070013, GRMZM2G078806, GRMZM2G079904, GRMZM2G090213, GRMZM2G094664, GRMZM2G101282, GRMZM2G101413, GRMZM2G107101, GRMZM2G110681, GRMZM2G111501, GRMZM2G118646, GRMZM2G127810, GRMZM2G134066, GRMZM2G136563, GRMZM2G145041, GRMZM2G149178, GRMZM2G151536, GRMZM2G152040, GRMZM2G152796, GRMZM2G159142, GRMZM2G161233, GRMZM2G166212, GRMZM2G169654, GRMZM2G172369, GRMZM2G322817,
GRMZM2G325589, GRMZM2G365035, GRMZM2G367834, GRMZM2G372398, GRMZM2G393529, GRMZM2G397002, GRMZM2G408158, GRMZM2G421541, GRMZM2G469313, GRMZM2G479684, GRMZM5G883764, MIR166c, pcr1

Targets with a motif in a conserved element (100):
AC149828.2_FG002, AC149829.2_FG004, AC187243.3_FG005, AC197047.3_FG001, AC198366.3_FG004, AC202139.3_FG008, AC209898.2_FG004, GRMZM2G003489, GRMZM2G004483, GRMZM2G004878, GRMZM2G005984, GRMZM2G009538, GRMZM2G013915, GRMZM2G015886, GRMZM2G022651, GRMZM2G028108, GRMZM2G028110, GRMZM2G035243, GRMZM2G036996, GRMZM2G040052, GRMZM2G045686, GRMZM2G051129, GRMZM2G052821, GRMZM2G053927, GRMZM2G055263,
GRMZM2G055898, GRMZM2G056424, GRMZM2G063688, GRMZM2G067883, GRMZM2G069092, GRMZM2G072280, GRMZM2G073399, GRMZM2G074317, GRMZM2G081538, GRMZM2G082709, GRMZM2G085378, GRMZM2G088627, GRMZM2G091265, GRMZM2G091543, GRMZM2G092704, GRMZM2G097109, GRMZM2G099666, GRMZM2G101438, GRMZM2G104989, GRMZM2G106133, GRMZM2G107867, GRMZM2G112402, GRMZM2G112626, GRMZM2G113796, GRMZM2G125838,
GRMZM2G126742, GRMZM2G129817, GRMZM2G132184, GRMZM2G133563, GRMZM2G135446, GRMZM2G138176, GRMZM2G138814, GRMZM2G143804, GRMZM2G149428, GRMZM2G150367, GRMZM2G150806, GRMZM2G151726, GRMZM2G152663, GRMZM2G153184, GRMZM2G154580, GRMZM2G155321, GRMZM2G166692, GRMZM2G167767, GRMZM2G170842, GRMZM2G171387, GRMZM2G174202, GRMZM2G175816, GRMZM2G176029, GRMZM2G180916, GRMZM2G309380,
GRMZM2G312877, GRMZM2G343442, GRMZM2G353209, GRMZM2G371079, GRMZM2G371944, GRMZM2G373522, GRMZM2G380014, GRMZM2G413544, GRMZM2G421279, GRMZM2G451882, GRMZM2G476049, GRMZM2G479552, GRMZM2G519761, GRMZM2G534035, GRMZM5G814596, GRMZM5G832989, GRMZM5G834596, GRMZM5G844173, GRMZM5G844703, GRMZM5G855891, GRMZM5G856598, GRMZM5G890636, GRMZM6G105548, GRMZM6G910544, MNB1B
